N(7)-methylguanine-tRNA biosynthesis in Acetobacteroides hydrogenigenes

Class: tRNA modification. Proteins placed by automatic annotation (unreviewed entries).

Member: tRNA (guanine(46)-N(7))-methyltransferase (EC 2.1.1.33). Genes: trmB (CLV25_105120, A0A4R2EIT5)
  guanosine(46) in tRNA + S-adenosyl-L-methionine = N(7)-methylguanosine(46) in tRNA + S-adenosyl-L-homocysteine [RHEA:42708]
